Riboflavin metabolism in Flavobacterium beibuense F44 8
Subsystem of EMBL GEMs Flavobacterium beibuense F44 8, a genome-scale metabolic model of Flavobacterium beibuense F44 8. It holds 3 reactions and 3 genes.
The model file names no subsystems; reactions are grouped by the subsystem or pathway that their identifiers have in BiGG, VMH, KEGG or MetaCyc, so a group may be only a fragment of its pathway.

1. ACP1 FMN (ACP1_FMN), EC 3.1.3.2
   FMN + H2O => Phosphate + Riboflavin  (cytosol)
   Genes: WP_035133975.1

2. GTP cyclohydrolase II (GTPCII)
   GTP + 3 H2O => Formate + 2 H+ + Diphosphate + 2 5 Diamino 6 hydroxy 4 5 phosphoribosylamino pyrimidine  (cytosol)
   Genes: WP_035130921.1

3. Diaminohydroxyphosphoribosylaminopyrimidine deaminase (DHPPDA)
   H+ + H2O + 2 5 Diamino 6 hydroxy 4 5 phosphoribosylamino pyrimidine => 5-Amino-6-(5'-phosphoribosylamino)uracil + Ammonium  (cytosol)
   Genes: WP_035130231.1